Glycosylphosphatidylinositol-anchor biosynthesis in Propionicimonas paludicola

Class: Glycolipid biosynthesis. Proteins placed by automatic annotation (unreviewed entries).

Other members. Genes: ATK74_2704 (A0A2A9CUM8)
